Organism: Paraglaciecola psychrophila 170. Proteins placed by automatic annotation (unreviewed entries).

Sub-pathway: adenosylcobalamin from cob(II)yrinate a,c-diamide
Step 2 of 7: corrinoid adenosyltransferase (EC 2.5.1.17). Genes: C427_1086 (K6ZLU5)
  2 cob(II)alamin + reduced [electron-transfer flavoprotein] + 2 ATP = 2 adenosylcob(III)alamin + 2 triphosphate + oxidized [electron-transfer flavoprotein] + 3 H(+) [RHEA:28671]
  2 cob(II)yrinate a,c diamide + reduced [electron-transfer flavoprotein] + 2 ATP = 2 adenosylcob(III)yrinate a,c-diamide + 2 triphosphate + oxidized [electron-transfer flavoprotein] + 3 H(+) [RHEA:11528]
Step 5 of 7: adenosylcobinamide-phosphate guanylyltransferase (EC 2.7.7.62); adenosylcobinamide kinase (EC 2.7.1.156). Genes: C427_1089 (K6YW52)
  adenosylcob(III)inamide phosphate + GTP + H(+) = adenosylcob(III)inamide-GDP + diphosphate [RHEA:22712]
  adenosylcob(III)inamide + ATP = adenosylcob(III)inamide phosphate + ADP + H(+) [RHEA:15769]
  adenosylcob(III)inamide + GTP = adenosylcob(III)inamide phosphate + GDP + H(+) [RHEA:15765]
Step 7 of 7: adenosylcobinamide-GDP ribazoletransferase (EC 2.7.8.26). Genes: cobS (C427_1090, M4RM10)
  alpha-ribazole 5'-phosphate + adenosylcob(III)inamide-GDP = adenosylcob(III)alamin 5'-phosphate + GMP + H(+) [RHEA:23560]
  alpha-ribazole + adenosylcob(III)inamide-GDP = adenosylcob(III)alamin + GMP + H(+) [RHEA:16049]

Sub-pathway: precorrin-2 from uroporphyrinogen III
Step 1 of 1: uroporphyrinogen-III C-methyltransferase (EC 2.1.1.107); precorrin-2 dehydrogenase (EC 1.3.1.76); sirohydrochlorin ferrochelatase (EC 4.99.1.4). Genes: cysG (C427_0375, K6ZXM1)
  uroporphyrinogen III + 2 S-adenosyl-L-methionine = precorrin-2 + 2 S-adenosyl-L-homocysteine + H(+) [RHEA:32459]
  precorrin-2 + NAD(+) = sirohydrochlorin + NADH + 2 H(+) [RHEA:15613]
  siroheme + 2 H(+) = sirohydrochlorin + Fe(2+) [RHEA:24360]

Not placed at a step:
Other members. Genes: C427_5117 (K6ZU26), cobQ (C427_1087, K7A3I7)

Pathway: adenosylcobalamin biosynthesis (cofactor biosynthesis) in Paraglaciecola psychrophila 170.
